# Purine metabolism - Idiomarina loihiensis GSL 199
KEGG pathway ili00230
Organism: Idiomarina loihiensis GSL 199 (Prokaryotes > Bacteria > other Gammaproteobacteria > Idiomarina)
Projected from a reference pathway through KEGG orthologs, so not all of it need apply to this organism.
Class: Metabolism > Nucleotide metabolism

De novo purine biosynthesis, PRPP + glutamine => IMP (module M00048, complete in this genome):
(1) 5-Phospho-alpha-D-ribose 1-diphosphate + L-Glutamine => 5-Phosphoribosylamine. 5-Phosphoribosylamine + Diphosphate + L-Glutamate <=> L-Glutamine + 5-Phospho-alpha-D-ribose 1-diphosphate + H2O (R01072, EC 2.4.2.14). Catalysed by amidophosphoribosyltransferase: K734_05090.
(2) 5-Phosphoribosylamine => 5'-Phosphoribosylglycinamide. ATP + 5-Phosphoribosylamine + Glycine <=> ADP + Orthophosphate + 5'-Phosphoribosylglycinamide (R04144, EC 6.3.4.13). Catalysed by phosphoribosylamine---glycine ligase: K734_11540.
(3) 5'-Phosphoribosylglycinamide => 5'-Phosphoribosyl-N-formylglycinamide. 10-Formyltetrahydrofolate + 5'-Phosphoribosylglycinamide <=> Tetrahydrofolate + 5'-Phosphoribosyl-N-formylglycinamide (R04325, EC 2.1.2.2). Catalysed by phosphoribosylglycinamide formyltransferase 1: purN (K734_08375).
(4) 5'-Phosphoribosyl-N-formylglycinamide => 2-(Formamido)-N1-(5'-phosphoribosyl)acetamidine. ATP + 5'-Phosphoribosyl-N-formylglycinamide + L-Glutamine + H2O <=> ADP + Orthophosphate + 2-(Formamido)-N1-(5'-phosphoribosyl)acetamidine + L-Glutamate (R04463, EC 6.3.5.3). Catalysed by phosphoribosylformylglycinamidine synthase: K734_02960.
(5) 2-(Formamido)-N1-(5'-phosphoribosyl)acetamidine => Aminoimidazole ribotide. ATP + 2-(Formamido)-N1-(5'-phosphoribosyl)acetamidine <=> ADP + Orthophosphate + Aminoimidazole ribotide (R04208, EC 6.3.3.1). Catalysed by phosphoribosylformylglycinamidine cyclo-ligase: K734_08370.
(6) Aminoimidazole ribotide => 5-Carboxyamino-1-(5-phospho-D-ribosyl)imidazole. ATP + Aminoimidazole ribotide + HCO3- <=> ADP + Orthophosphate + 5-Carboxyamino-1-(5-phospho-D-ribosyl)imidazole (R07404, EC 6.3.4.18). Catalysed by 5-(carboxyamino)imidazole ribonucleotide synthase: K734_00180.
(7) 5-Carboxyamino-1-(5-phospho-D-ribosyl)imidazole <=> 1-(5-Phospho-D-ribosyl)-5-amino-4-imidazolecarboxylate (R07405, EC 5.4.99.18). Catalysed by 5-(carboxyamino)imidazole ribonucleotide mutase: K734_00175.
(8) 1-(5-Phospho-D-ribosyl)-5-amino-4-imidazolecarboxylate <=> 1-(5'-Phosphoribosyl)-5-amino-4-(N-succinocarboxamide)-imidazole. ATP + 1-(5-Phospho-D-ribosyl)-5-amino-4-imidazolecarboxylate + L-Aspartate <=> ADP + Orthophosphate + 1-(5'-Phosphoribosyl)-5-amino-4-(N-succinocarboxamide)-imidazole (R04591, EC 6.3.2.6). Catalysed by phosphoribosylaminoimidazole-succinocarboxamide synthase: K734_07325.
(9) 1-(5'-Phosphoribosyl)-5-amino-4-(N-succinocarboxamide)-imidazole <=> 1-(5'-Phosphoribosyl)-5-amino-4-imidazolecarboxamide. 1-(5'-Phosphoribosyl)-5-amino-4-(N-succinocarboxamide)-imidazole <=> Fumarate + 1-(5'-Phosphoribosyl)-5-amino-4-imidazolecarboxamide (R04559, EC 4.3.2.2). Catalysed by adenylosuccinate lyase: K734_06595.
(10) 1-(5'-Phosphoribosyl)-5-amino-4-imidazolecarboxamide => 1-(5'-Phosphoribosyl)-5-formamido-4-imidazolecarboxamide. 10-Formyltetrahydrofolate + 1-(5'-Phosphoribosyl)-5-amino-4-imidazolecarboxamide <=> Tetrahydrofolate + 1-(5'-Phosphoribosyl)-5-formamido-4-imidazolecarboxamide (R04560, EC 2.1.2.3). Catalysed by phosphoribosylaminoimidazolecarboxamide formyltransferase / IMP cyclohydrolase: K734_11530.
(11) 1-(5'-Phosphoribosyl)-5-formamido-4-imidazolecarboxamide <=> IMP. IMP + H2O <=> 1-(5'-Phosphoribosyl)-5-formamido-4-imidazolecarboxamide (R01127, EC 3.5.4.10). Catalysed by phosphoribosylaminoimidazolecarboxamide formyltransferase / IMP cyclohydrolase: K734_11530.

Guanine ribonucleotide biosynthesis, IMP => GDP,GTP (module M00050, complete in this genome):
(1) IMP => Xanthosine 5'-phosphate. IMP + NAD+ + H2O <=> Xanthosine 5'-phosphate + NADH + H+ (R01130, EC 1.1.1.205). Catalysed by IMP dehydrogenase: K734_02895.
(2) Xanthosine 5'-phosphate => GMP. ATP + Xanthosine 5'-phosphate + Ammonia <=> AMP + Diphosphate + GMP (R01230, EC 6.3.5.2). Catalysed by GMP synthase (glutamine-hydrolysing): guaA (K734_02900). Alternatively: ATP + Xanthosine 5'-phosphate + L-Glutamine + H2O <=> AMP + Diphosphate + GMP + L-Glutamate (R01231, EC 6.3.5.2). Catalysed by GMP synthase (glutamine-hydrolysing): guaA.
(3) GMP <=> GDP. ATP + GMP <=> ADP + GDP (R00332, EC 2.7.4.8). Catalysed by guanylate kinase: K734_11990.
(4) GDP <=> GTP. ATP + GDP <=> ADP + GTP (R00330, EC 2.7.4.6). Catalysed by nucleoside-diphosphate kinase: K734_10260.

Adenine ribonucleotide biosynthesis, IMP => ADP,ATP (module M00049, complete in this genome):
(1) IMP => N6-(1,2-Dicarboxyethyl)-AMP. GTP + IMP + L-Aspartate <=> GDP + Orthophosphate + N6-(1,2-Dicarboxyethyl)-AMP (R01135, EC 6.3.4.4). Catalysed by adenylosuccinate synthase: K734_01690.
(2) N6-(1,2-Dicarboxyethyl)-AMP => AMP. N6-(1,2-Dicarboxyethyl)-AMP <=> Fumarate + AMP (R01083, EC 4.3.2.2). Catalysed by adenylosuccinate lyase: K734_06595.
(3) AMP <=> ADP. ATP + AMP <=> 2 ADP (R00127, EC 2.7.4.3). Catalysed by adenylate kinase: K734_09290.
(4) ADP <=> ATP. ATP + NDP <=> ADP + Nucleoside triphosphate (R00331, EC 2.7.4.6). Catalysed by nucleoside-diphosphate kinase: K734_10260.

Deoxyribonucleotide biosynthesis, ADP/GDP/CDP/UDP => dATP/dGTP/dCTP/dUTP (module M00053, complete in this genome):
(1) ADP => dADP. dADP + Thioredoxin disulfide + H2O <=> Thioredoxin + ADP (R02017, EC 1.17.4.1). Catalysed by ribonucleoside-diphosphate reductase alpha chain: K734_06850; ribonucleoside-diphosphate reductase beta chain: nrdB (K734_06855).
(2) dADP <=> dATP. ATP + dADP <=> ADP + dATP (R01137, EC 2.7.4.6). Catalysed by nucleoside-diphosphate kinase: K734_10260.
(3) New starting compound: GDP => dGDP. dGDP + Thioredoxin disulfide + H2O <=> GDP + Thioredoxin (R02019, EC 1.17.4.1). Catalysed by ribonucleoside-diphosphate reductase alpha chain: K734_06850; ribonucleoside-diphosphate reductase beta chain: nrdB.
(4) dGDP <=> dGTP. ATP + dGDP <=> ADP + dGTP (R01857, EC 2.7.4.6). Catalysed by nucleoside-diphosphate kinase: K734_10260.
(5) New starting compound: CDP => dCDP. dCDP + Thioredoxin disulfide + H2O <=> Thioredoxin + CDP (R02024, EC 1.17.4.1). Catalysed by ribonucleoside-diphosphate reductase alpha chain: K734_06850; ribonucleoside-diphosphate reductase beta chain: nrdB.
(6) dCDP => dCTP. ATP + dCDP <=> ADP + dCTP (R02326, EC 2.7.4.6). Catalysed by nucleoside-diphosphate kinase: K734_10260.
(7) New starting compound: UDP => dUDP. dUDP + Thioredoxin disulfide + H2O <=> Thioredoxin + UDP (R02018, EC 1.17.4.1). Catalysed by ribonucleoside-diphosphate reductase alpha chain: K734_06850; ribonucleoside-diphosphate reductase beta chain: nrdB.
(8) dUDP => dUTP. ATP + dUDP <=> ADP + dUTP (R02331, EC 2.7.4.6). Catalysed by nucleoside-diphosphate kinase: K734_10260.

Adenine ribonucleotide degradation, AMP => Urate (module M00958, partly present):
(1) AMP => IMP. Reaction R00181. No gene is listed for this step.
(2) IMP => Inosine. IMP + H2O <=> Inosine + Orthophosphate (R01126, EC 3.1.3.5). Catalysed by 5'/3'-nucleotidase: K734_03755; 5'-nucleotidase / UDP-sugar diphosphatase: K734_08405.
(3) From the substrate of step 1: AMP => Adenosine. AMP + H2O <=> Adenosine + Orthophosphate (R00183, EC 3.1.3.5). Catalysed by 5'/3'-nucleotidase: K734_03755; 5'-nucleotidase / UDP-sugar diphosphatase: K734_08405.
(4) Adenosine => Inosine. Adenosine + H2O <=> Inosine + Ammonia (R01560, EC 3.5.4.4). Catalysed by adenosine deaminase: K734_01805; purine-nucleoside/S-methyl-5'-thioadenosine phosphorylase / adenosine deaminase: K734_05945.
(5) Inosine <=> Hypoxanthine. Inosine + Orthophosphate <=> Hypoxanthine + alpha-D-Ribose 1-phosphate (R01863, EC 2.4.2.1). Catalysed by purine-nucleoside phosphorylase: K734_00870; purine-nucleoside/S-methyl-5'-thioadenosine phosphorylase / adenosine deaminase: K734_05945.
(6) Hypoxanthine => Xanthine. Reaction R01768 or R01769. No gene is listed for this step.
(7) Xanthine => Urate. Reaction R02103 or R02107. No gene is listed for this step.

Guanine ribonucleotide degradation, GMP => Urate (module M00959, partly present):
(1) GMP => Guanosine. GMP + H2O <=> Guanosine + Orthophosphate (R01227, EC 3.1.3.5). Catalysed by 5'/3'-nucleotidase: K734_03755; 5'-nucleotidase / UDP-sugar diphosphatase: K734_08405.
(2) Guanosine <=> Guanine. Guanosine + Orthophosphate <=> Guanine + alpha-D-Ribose 1-phosphate (R02147, EC 2.4.2.1). Catalysed by purine-nucleoside phosphorylase: K734_00870; purine-nucleoside/S-methyl-5'-thioadenosine phosphorylase / adenosine deaminase: K734_05945.
(3) Guanine => Xanthine. Reaction R01676. No gene is listed for this step.
(4) Xanthine => Urate. Reaction R02103 or R02107. No gene is listed for this step.

Further reactions:
* D-Ribose 5-phosphate => 5-Phospho-alpha-D-ribose 1-diphosphate. ATP + D-Ribose 5-phosphate <=> AMP + 5-Phospho-alpha-D-ribose 1-diphosphate (R01049, EC 2.7.6.1). Catalysed by ribose-phosphate pyrophosphokinase: K734_04670.
* 1-(5'-Phosphoribosyl)-5-amino-4-imidazolecarboxamide <=> 5-Amino-4-imidazolecarboxyamide. 1-(5'-Phosphoribosyl)-5-amino-4-imidazolecarboxamide + Diphosphate <=> 5-Amino-4-imidazolecarboxyamide + 5-Phospho-alpha-D-ribose 1-diphosphate (R04378, EC 2.4.2.7). Catalysed by adenine phosphoribosyltransferase: K734_09315.
* AMP => Adenine. AMP + H2O <=> Adenine + D-Ribose 5-phosphate (R00182, EC 3.2.2.4). Catalysed by pyrimidine/purine-5'-nucleotide nucleosidase: K734_04310.
* Adenine <=> Deoxyadenosine. Deoxyadenosine + Orthophosphate <=> Adenine + 2-Deoxy-D-ribose 1-phosphate (R02557, EC 2.4.2.1). Catalysed by purine-nucleoside phosphorylase: K734_00870.
* dAMP <=> dADP. ATP + dAMP <=> ADP + dADP (R01547, EC 2.7.4.3). Catalysed by adenylate kinase: K734_09290.
* dAMP <=> Deoxyadenosine. dAMP + H2O <=> Deoxyadenosine + Orthophosphate (R02088, EC 3.1.3.5). Catalysed by 5'/3'-nucleotidase: K734_03755; 5'-nucleotidase / UDP-sugar diphosphatase: K734_08405.
* Deoxyadenosine => Deoxyinosine. Deoxyadenosine + H2O <=> Deoxyinosine + Ammonia (R02556, EC 3.5.4.4). Catalysed by adenosine deaminase: K734_01805.
* Deoxyinosine <=> Hypoxanthine. Deoxyinosine + Orthophosphate <=> Hypoxanthine + 2-Deoxy-D-ribose 1-phosphate (R02748, EC 2.4.2.1). Catalysed by purine-nucleoside phosphorylase: K734_00870.
* AMP <=> Adenine. AMP + Diphosphate <=> Adenine + 5-Phospho-alpha-D-ribose 1-diphosphate (R00190, EC 2.4.2.7). Catalysed by adenine phosphoribosyltransferase: K734_09315.
* Adenosine <=> Adenine. Adenosine + Orthophosphate <=> Adenine + alpha-D-Ribose 1-phosphate (R01561, EC 2.4.2.1). Catalysed by purine-nucleoside phosphorylase: K734_00870; purine-nucleoside/S-methyl-5'-thioadenosine phosphorylase / adenosine deaminase: K734_05945.
* Xanthine => Xanthosine 5'-phosphate. Xanthosine 5'-phosphate + Diphosphate <=> Xanthine + 5-Phospho-alpha-D-ribose 1-diphosphate (R02142, EC 2.4.2.22). Catalysed by xanthine phosphoribosyltransferase: K734_04455.
* Xanthosine 5'-phosphate => Xanthosine. Xanthosine 5'-phosphate + H2O <=> Xanthosine + Orthophosphate (R02719, EC 3.1.3.5). Catalysed by 5'/3'-nucleotidase: K734_03755; 5'-nucleotidase / UDP-sugar diphosphatase: K734_08405.
* Xanthosine <=> Xanthine. Xanthosine + Orthophosphate <=> Xanthine + alpha-D-Ribose 1-phosphate (R02297, EC 2.4.2.1). Catalysed by purine-nucleoside phosphorylase: K734_00870.
* P1,P4-Bis(5'-adenosyl)tetraphosphate => ADP. P1,P4-Bis(5'-adenosyl)tetraphosphate + H2O <=> 2 ADP (R00125, EC 3.6.1.41). Catalysed by bis(5'-nucleosyl)-tetraphosphatase (symmetrical): apaH (K734_11250).
* ATP => AMP. ATP + H2O <=> AMP + Diphosphate (R00087, EC 3.6.1.9). Catalysed by nucleoside triphosphate diphosphatase: K734_04035.
* 3',5'-Cyclic AMP => AMP. 3',5'-Cyclic AMP + H2O <=> AMP (R00191, EC 3.1.4.53). Catalysed by 3',5'-cyclic-AMP phosphodiesterase: K734_01525.
* ATP => dATP. ATP + Formate <=> dATP + CO2 + H2O (R11634, EC 1.1.98.6). Catalysed by ribonucleoside-triphosphate reductase (formate): K734_00940.
* Guanine => GMP. GMP + Diphosphate <=> Guanine + 5-Phospho-alpha-D-ribose 1-diphosphate (R01229, EC 2.4.2.22). Catalysed by xanthine phosphoribosyltransferase: K734_04455.
* dGTP => dGMP. dGTP + H2O <=> dGMP + Diphosphate (R01855, EC 3.6.1.-). Catalysed by XTP/dITP diphosphohydrolase: K734_09965.
* dGMP <=> Deoxyguanosine. dGMP + H2O <=> Deoxyguanosine + Orthophosphate (R01968, EC 3.1.3.5). Catalysed by 5'/3'-nucleotidase: K734_03755; 5'-nucleotidase / UDP-sugar diphosphatase: K734_08405.
* dGMP <=> dGDP. ATP + dGMP <=> ADP + dGDP (R02090, EC 2.7.4.8). Catalysed by guanylate kinase: K734_11990.
* N6-Succino-2-amino-2'-deoxyadenylate => dZMP. N6-Succino-2-amino-2'-deoxyadenylate <=> dZMP + Fumarate (R12851, EC 4.3.2.2). Catalysed by adenylosuccinate lyase: K734_06595.
* dZMP => dZDP. dZMP + ATP <=> dZDP + ADP (R12852, EC 2.7.4.8). Catalysed by guanylate kinase: K734_11990.
* dZDP => dZTP. dZDP + ATP <=> dZTP + ADP (R12853, EC 2.7.4.6). Catalysed by nucleoside-diphosphate kinase: K734_10260.
* Deoxyguanosine <=> Guanine. Deoxyguanosine + Orthophosphate <=> Guanine + 2-Deoxy-D-ribose 1-phosphate (R01969, EC 2.4.2.1). Catalysed by purine-nucleoside phosphorylase: K734_00870.
* dGTP => Deoxyguanosine. dGTP + H2O <=> Deoxyguanosine + Triphosphate (R01856, EC 3.1.5.1). Catalysed by dGTPase: K734_03715, K734_12675.
* GTP => GMP. GTP + H2O <=> GMP + Diphosphate (R00426, EC 3.6.1.9). Catalysed by nucleoside triphosphate diphosphatase: K734_04035.
* GTP => Guanosine 3'-diphosphate 5'-triphosphate. ATP + GTP <=> AMP + Guanosine 3'-diphosphate 5'-triphosphate (R00429, EC 2.7.6.5). Catalysed by GTP pyrophosphokinase: relA (K734_04040); GTP diphosphokinase / guanosine-3',5'-bis(diphosphate) 3'-diphosphatase: K734_11980; GTP pyrophosphokinase: K734_03245.
* Guanosine 3'-diphosphate 5'-triphosphate <=> Guanosine 3',5'-bis(diphosphate). Guanosine 3'-diphosphate 5'-triphosphate + H2O <=> Guanosine 3',5'-bis(diphosphate) + Orthophosphate (R03409, EC 3.6.1.11, 3.6.1.40). Catalysed by exopolyphosphatase / guanosine-5'-triphosphate,3'-diphosphate pyrophosphatase: K734_10115, K734_11900.
* Guanosine 3',5'-bis(diphosphate) <=> GDP. Guanosine 3',5'-bis(diphosphate) + H2O <=> GDP + Diphosphate (R00336, EC 3.1.7.2). Catalysed by GTP diphosphokinase / guanosine-3',5'-bis(diphosphate) 3'-diphosphatase: K734_11980.
* GTP => dGTP. GTP + Formate <=> dGTP + CO2 + H2O (R11633, EC 1.1.98.6). Catalysed by ribonucleoside-triphosphate reductase (formate): K734_00940.
* IDP <=> ITP. ATP + IDP <=> ADP + ITP (R00722, EC 2.7.4.6). Catalysed by nucleoside-diphosphate kinase: K734_10260.
* ITP => IMP. ITP + H2O <=> IMP + Diphosphate (R00720, EC 3.6.1.66). Catalysed by XTP/dITP diphosphohydrolase: K734_09965; nucleoside triphosphate diphosphatase: K734_04035.
* ADP-ribose => D-Ribose 5-phosphate. ADP-ribose + H2O <=> AMP + D-Ribose 5-phosphate (R01054, EC 3.6.1.13, 3.6.1.-). Catalysed by ADP-ribose diphosphatase: K734_09850; ADP compounds hydrolase: nudE (K734_01620).
* alpha-D-Ribose 1-phosphate <=> D-Ribose 5-phosphate (R01057, EC 5.4.2.2, 5.4.2.7). Catalysed by phosphoglucomutase: K734_07390; phosphopentomutase: K734_09470.
* XTP => Xanthosine 5'-phosphate. XTP + H2O <=> Xanthosine 5'-phosphate + Diphosphate (R02720, EC 3.6.1.66). Catalysed by XTP/dITP diphosphohydrolase: K734_09965.
* dIDP <=> dITP. ATP + dIDP <=> ADP + dITP (R03530, EC 2.7.4.6). Catalysed by nucleoside-diphosphate kinase: K734_10260.
* dITP => 2'-Deoxyinosine 5'-phosphate. dITP + H2O <=> 2'-Deoxyinosine 5'-phosphate + Diphosphate (R03531, EC 3.6.1.66). Catalysed by XTP/dITP diphosphohydrolase: K734_09965.
* 3'-AMP => Adenosine. 3'-AMP + H2O <=> Adenosine + Orthophosphate (R01562, EC 3.1.3.6). Catalysed by 5'/3'-nucleotidase: K734_03755.
* Guanosine 3'-phosphate => Guanosine. Guanosine 3'-phosphate + H2O <=> Guanosine + Orthophosphate (R02148, EC 3.1.3.6). Catalysed by 5'/3'-nucleotidase: K734_03755.

Modules complete in this genome:
* De novo purine biosynthesis, PRPP + glutamine => IMP (M00048)
* Adenine ribonucleotide biosynthesis, IMP => ADP,ATP (M00049)
* Guanine ribonucleotide biosynthesis, IMP => GDP,GTP (M00050)
* Deoxyribonucleotide biosynthesis, ADP/GDP/CDP/UDP => dATP/dGTP/dCTP/dUTP (M00053)
* PRPP biosynthesis, ribose-5P => PRPP (M00005)
